Organism: Candidatus Venteria ishoeyi. Proteins placed by automatic annotation (unreviewed entries).

Member: glycine hydroxymethyltransferase (EC 2.1.2.1). Genes: glyA2 (MBHS_04645, A0A1H6FFB4)
  (6R)-5,10-methylene-5,6,7,8-tetrahydrofolate + glycine + H2O = (6S)-5,6,7,8-tetrahydrofolate + L-serine [RHEA:15481]
Member: methylenetetrahydrofolate reductase (NADH) (EC 1.5.1.54); methylenetetrahydrofolate reductase [NAD(P)H] (EC 1.5.1.20). Genes: metF (MBHS_04305, A0A1H6FFJ7)
  (6S)-5-methyl-5,6,7,8-tetrahydrofolate + NAD(+) = (6R)-5,10-methylene-5,6,7,8-tetrahydrofolate + NADH + H(+) [RHEA:19821]
Member: methenyltetrahydrofolate cyclohydrolase (EC 3.5.4.9); methylenetetrahydrofolate dehydrogenase (NADP(+)) (EC 1.5.1.5). Genes: folD (MBHS_02770, A0A1H6FCY9)
  (6R)-5,10-methenyltetrahydrofolate + H2O = (6R)-10-formyltetrahydrofolate + H(+) [RHEA:23700]
  (6R)-5,10-methylene-5,6,7,8-tetrahydrofolate + NADP(+) = (6R)-5,10-methenyltetrahydrofolate + NADPH [RHEA:22812]

Pathway: tetrahydrofolate interconversion (one-carbon metabolism) in Candidatus Venteria ishoeyi.
